A KEGG organism pathway
Organism: Hemicordylus capensis (graceful crag lizard) (Eukaryotes > Animals > Reptiles > Squamata)
Projected from a reference pathway through KEGG orthologs, so not all of it need apply to this organism.

Interactions and regulation (reference wiring, genes placed by orthology):
Key: -> activation, -| inhibition, => induced expression, =| repressed expression, --- binding, -+- dissociation, ..> indirect effect, -/- lost interaction, ... state change.
1-Acyl-sn-glycerol 3-phosphate -> LPAR1 group (LPAR1, LPAR2, LPAR5, 128335830 [LPAR2], 128324857 [LPAR4])
LPAR1 group -> GNA12/GNA13
GNA12/GNA13 -> ARHGEF1/ARHGEF12
ARHGEF1/ARHGEF12 -> RHOA/128346925 [RHOA]
RHOA/128346925 [RHOA] -> ROCK1/ROCK2; DIAPH1/DIAPH2
RHOA/128346925 [RHOA] -| RAC1 group (RAC1, RAC2, RAC3, 128343025 [RAC1])
RAC1 group -> IQGAP1/IQGAP3/IQGAP2; BAIAP2/128330228 [BAIAP2]; PAK1 group (PAK1, PAK2, PAK3, PAK4, PAK5, PAK6)
RAC1 group -| the complex of ABI2 + NCKAP1/NCKAP1L + CYFIP2/CYFIP1
PAK1 group phosphorylates ARHGEF6/ARHGEF7 and LIMK1/LIMK2
PAK1 group -| MYLK4 group (MYLK4, MYLK2, MYLK, MYLK3) (phosphorylation)
ARHGEF6/ARHGEF7 -> GIT1; RAC1 group
ARHGEF6/ARHGEF7 -| ARHGEF1/ARHGEF12
GIT1 -| PXN
MYLK4 group phosphorylates MYL2 group (MYL2, MYL5, MYL7, MYL9, MYL10, MYL12B, MYL11)
LIMK1/LIMK2 -| CFL1/CFL2 (phosphorylation)
the complex of ABI2 + NCKAP1/NCKAP1L + CYFIP2/CYFIP1 -| the complex of WASF1 + BRK1
the complex of WASF1 + BRK1 -> ACTR2 group (ACTR2, ACTR3B, ACTR3, ARPC1B, ARPC1A, ARPC2, ARPC3, ARPC4, ARPC5, ARPC5L, 128337180 [ACTR2])
BAIAP2/128330228 [BAIAP2] -> WASF2
WASF2 -> ACTR2 group
ROCK1/ROCK2 -> MYL2 group
ROCK1/ROCK2 phosphorylates SLC9A1, PIP5K1A group (PIP5K1A, PIP5K1C, PIP5K1B, PIP4K2B, PIP4K2A, PIP4K2C, PIKFYVE) and LIMK1/LIMK2
ROCK1/ROCK2 -| PPP1CA group (PPP1CA, PPP1CC, PPP1CB, PPP1R12A, PPP1R12B, PPP1R12C) (phosphorylation)
PIP5K1A group is linked to VCL and ACTN1/ACTN4 via 1-Phosphatidyl-D-myo-inositol 4,5-bisphosphate/1-Phosphatidyl-1D-myo-inositol 3,4-bisphosphate
SLC9A1 -> EZR/RDX/MSN
PPP1CA group -| MYL2 group (dephosphorylation)
DIAPH1/DIAPH2 -> PFN1 group (PFN1, PFN4, PFN2, PFN3)
CXCL12 -> CXCR4
CXCR4 -> GNA12/GNA13
F2 -> 128345899 [F2R]/128346011 [F2R]
128345899 [F2R]/128346011 [F2R] -> GNA12/GNA13
INS -> INSRR group (INSRR, EGFR, FGFR1, FGFR2, FGFR3, FGFR4, PDGFRA, PDGFRB)
INSRR group -> SOS1/SOS2
SOS1/SOS2 -> HRAS group (HRAS, KRAS, NRAS, RRAS, RRAS2, MRAS, 128330371 [KRAS])
HRAS group -> ARAF group (ARAF, BRAF, RAF1, MOS); PIK3CD group (PIK3CD, PIK3CB, PIK3CA, PIK3R3, PIK3R1, PIK3R2, 128330757 [PIK3CA_B_D]); ARHGEF6
ARAF group phosphorylates MAP2K1/MAP2K2
MAP2K1/MAP2K2 phosphorylates MAPK3/MAPK1
MAPK3/MAPK1 -| ROCK1/ROCK2 (phosphorylation)
ARHGEF6 -> RAC1 group
EGF group (EGF, FGF1, FGF2, FGF6, FGF5, FGF20, FGF3, FGF7, FGF16, FGF4, FGF18, FGF22, FGF10, FGF8, FGF9, FGF19, FGF23, PDGFA, PDGFB, PDGFC, PDGFD, 128326862 [FGF]) -> INSRR group
FN1 -> ITGA1 group (ITGA1, ITGA2, ITGA2B, ITGA3, ITGA4, ITGA5, ITGA6, ITGA7, ITGA8, ITGA9, ITGA10, ITGA11, ITGAV, ITGAL, ITGB1, ITGB2, ITGB3, ITGB4, ITGB5, ITGB6, ITGB7, ITGB8, 128330236 [ITGAM])
ITGA1 group -> SRC; the complex of CRK/CRKL/128329184 [CRK] + BCAR1 + PTK2
SRC phosphorylates ARHGAP35
ARHGAP35 -| RHOA/128346925 [RHOA]
the complex of CRK/CRKL/128329184 [CRK] + BCAR1 + PTK2 -> DOCK1
DOCK1 -> RAC1 group
Acetylcholine -> BDKRB2 group (BDKRB2, CHRM1, CHRM2, CHRM3, CHRM4, CHRM5)
BDKRB2 group -> GNG12/128328275 [GNG12]
GNG12/128328275 [GNG12] -> FGD1/128341719 [FGD3]; PAK1 group
FGD1/128341719 [FGD3] -> CDC42
CDC42 -> PAK1 group; IQGAP1/IQGAP3/IQGAP2; DIAPH3; WASL
DIAPH3 -> BAIAP2/128330228 [BAIAP2]
BAIAP2/128330228 [BAIAP2] -> ENAH
WASL -> ACTR2 group
KNG1 -> BDKRB2 group
C5 group (C5, C6, C7, C8A, C8B, C8G, C9) -> AKT2/AKT1/AKT3
AKT2/AKT1/AKT3 -> RGCC/128335306 [RGCC] (phosphorylation)
RGCC/128335306 [RGCC] -> RHOA/128346925 [RHOA]
VAV3 group (VAV3, VAV2, VAV1, TIAM1) is linked to PIK3CD group via Phosphatidylinositol-3,4,5-trisphosphate
VAV3 group -> RAC1 group
APC/APC2 -> SPATA13/128349701 [ARHGEF4_29]
SPATA13/128349701 [ARHGEF4_29] -> RAC1 group
ACTB group (ACTB, ACTG1, 128334753 [ACTB_G1], 128334754 [ACTB_G1], 128334943 [ACTB_G1], 128335037 [ACTB_G1], 128335041 [ACTB_G1], 128335052 [ACTB_G1], 128335063 [ACTB_G1]) --- ACTR2 group
CYRIB/CYRIA/128333213 [CYRI] -| RAC1 group
ACTB group --- CFL1/CFL2; PFN1 group; TMSB4X/128342471 [TMSB4]
SSH2/SSH1/SSH3 dephosphorylates CFL1/CFL2
MYH9 group (MYH9, MYH11, MYH10, 128329978 [MYH9s]) --- ACTB group; MYL2 group
VCL is linked to PIP5K1A group via 1-Phosphatidyl-D-myo-inositol 4,5-bisphosphate/1-Phosphatidyl-1D-myo-inositol 3,4-bisphosphate
PIP5K1A group -| SCIN/GSN

Genes:
PIP5K1A (128337222): phosphatidylinositol 4-phosphate 5-kinase type-1 alpha isoform X1 [K00889; EC 2.7.1.68]
PIP5K1C (128343504): phosphatidylinositol 4-phosphate 5-kinase type-1 gamma isoform X1 [K00889; EC 2.7.1.68]
PIP5K1B (128346677): phosphatidylinositol 4-phosphate 5-kinase type-1 beta isoform X1 [K00889; EC 2.7.1.68]
MYLK4 (128322998): myosin light chain kinase family member 4 isoform X1 [K00907; EC 2.7.11.18]
MYLK2 (128324342): myosin light chain kinase 2, skeletal/cardiac muscle isoform X1 [K00907; EC 2.7.11.18]
MYLK (128325879): myosin light chain kinase, smooth muscle isoform X1 [K00907; EC 2.7.11.18]
MYLK3 (128334358): myosin light chain kinase 3 [K00907; EC 2.7.11.18]
PIP4K2B (128329571): phosphatidylinositol 5-phosphate 4-kinase type-2 beta isoform X1 [K00920; EC 2.7.1.149]
PIP4K2A (128331619): phosphatidylinositol 5-phosphate 4-kinase type-2 alpha [K00920; EC 2.7.1.149]
PIP4K2C (128346498): phosphatidylinositol 5-phosphate 4-kinase type-2 gamma isoform X1 [K00920; EC 2.7.1.149]
PIKFYVE (128339236): 1-phosphatidylinositol 3-phosphate 5-kinase isoform X1 [K00921; EC 2.7.1.150]
128330757: phosphatidylinositol 4,5-bisphosphate 3-kinase catalytic subunit alpha isoform-like isoform X1 [K00922; EC 2.7.1.153]
PIK3CD (128338505): phosphatidylinositol 4,5-bisphosphate 3-kinase catalytic subunit delta isoform isoform X1 [K00922; EC 2.7.1.153]
PIK3CB (128350811): phosphatidylinositol 4,5-bisphosphate 3-kinase catalytic subunit beta isoform isoform X1 [K00922; EC 2.7.1.153]
PIK3CA (128351621): phosphatidylinositol 4,5-bisphosphate 3-kinase catalytic subunit alpha isoform [K00922; EC 2.7.1.153]
F2 (128336170): prothrombin isoform X1 [K01313; EC 3.4.21.5]
APC (128344341): adenomatous polyposis coli protein isoform X1 [K02085]
APC2 (128345471): adenomatous polyposis coli protein 2 isoform X1 [K02085]
PIK3R3 (128324386): phosphatidylinositol 3-kinase regulatory subunit gamma isoform X1 [K02649]
PIK3R1 (128344776): phosphatidylinositol 3-kinase regulatory subunit alpha isoform X1 [K02649]
PIK3R2 (128346633): phosphatidylinositol 3-kinase regulatory subunit beta isoform X1 [K02649]
HRAS (128340461): GTPase HRas isoform X1 [K02833]
SOS1 (128322195): son of sevenless homolog 1 [K03099]
SOS2 (128323793): son of sevenless homolog 2 [K03099]
KNG1 (128351730): kininogen-1 isoform X1 [K03898]
128345899: proteinase-activated receptor 1-like isoform X1 [K03914]
128346011: proteinase-activated receptor 1-like [K03914]
BDKRB2 (128339431): bradykinin receptor B2 [K03916]
C5 (128338825): complement component 5 [K03994]
C6 (128342462): complement component 6 [K03995]
C7 (128342463): complement component 7 [K03996]
C8A (128322444): complement component 8 subunit alpha [K03997]
C8B (128325206): complement component 8 subunit beta [K03998]
C8G (128338818): complement component 8 subunit gamma [K03999]
C9 (128341528): complement component 9 [K04000]
CHRM1 (128337255): muscarinic acetylcholine receptor M1 [K04129]
CHRM2 (128327085): muscarinic acetylcholine receptor M2 [K04130]
CHRM3 (128346908): muscarinic acetylcholine receptor M3 [K04131]
CHRM4 (128335670): muscarinic acetylcholine receptor M4 [K04132]
CHRM5 (128338268): muscarinic acetylcholine receptor M5 [K04133]
CXCR4 (128341052): C-X-C chemokine receptor type 4 [K04189]
128324857: lysophosphatidic acid receptor 6-like [K04275]
LPAR1 (128343406): lysophosphatidic acid receptor 1 [K04289]
128335830: lysophosphatidic acid receptor 2 [K04291]
LPAR2 (128344666): lysophosphatidic acid receptor 2 [K04291]
GNA12 (128336449): guanine nucleotide-binding protein subunit alpha-12 [K04346]
GNG12 (128323771): guanine nucleotide-binding protein G(I)/G(S)/G(O) subunit gamma-12 [K04347]
128328275: LOW QUALITY PROTEIN: guanine nucleotide-binding protein G(I)/G(S)/G(O) subunit gamma-12-like [K04347]
EGF (128327743): pro-epidermal growth factor isoform X1 [K04357]
FGF6 (128326254): fibroblast growth factor 6 [K04358]
128326862: fibroblast growth factor [K04358]
FGF5 (128327693): fibroblast growth factor 5 isoform X1 [K04358]
FGF20 (128327913): fibroblast growth factor 20 [K04358]
FGF3 (128331898): fibroblast growth factor 3 [K04358]
FGF7 (128335153): fibroblast growth factor 7 [K04358]
FGF16 (128335316): fibroblast growth factor 16 isoform X1 [K04358]
FGF4 (128340034): fibroblast growth factor 4 [K04358]
FGF18 (128342807): fibroblast growth factor 18 isoform X1 [K04358]
FGF22 (128346169): fibroblast growth factor 22 [K04358]
FGF10 (128348168): fibroblast growth factor 10 [K04358]
FGF8 (128349162): fibroblast growth factor 8 isoform X1 [K04358]
FGF9 (128351993): fibroblast growth factor 9 [K04358]
PDGFA (128336685): platelet-derived growth factor subunit A isoform X1 [K04359]
EGFR (128329427): epidermal growth factor receptor isoform X1 [K04361; EC 2.7.10.1]
FGFR1 (128333755): fibroblast growth factor receptor 1 isoform X1 [K04362; EC 2.7.10.1]
PDGFRA (128328379): platelet-derived growth factor receptor alpha isoform X1 [K04363; EC 2.7.10.1]
BRAF (128326894): serine/threonine-protein kinase B-raf isoform X1 [K04365; EC 2.7.11.1]
RAF1 (128346700): RAF proto-oncogene serine/threonine-protein kinase isoform X1 [K04366; EC 2.7.11.1]
MOS (128324000): proto-oncogene serine/threonine-protein kinase mos [K04367; EC 2.7.11.1]
MAP2K1 (128334828): dual specificity mitogen-activated protein kinase kinase 1 isoform X1 [K04368; EC 2.7.12.2]
MAP2K2 (128346136): dual specificity mitogen-activated protein kinase kinase 2 isoform X1 [K04369; EC 2.7.12.2]
MAPK3 (128332006): mitogen-activated protein kinase 3 isoform X1 [K04371; EC 2.7.11.24]
MAPK1 (128337970): mitogen-activated protein kinase 1 [K04371; EC 2.7.11.24]
RAC1 (128336396): ras-related C3 botulinum toxin substrate 1 [K04392]
128343025: ras-related C3 botulinum toxin substrate 1-like [K04392]
CDC42 (128338410): cell division control protein 42 homolog isoform X1 [K04393]
PAK1 (128351249): serine/threonine-protein kinase PAK 1 isoform X1 [K04409; EC 2.7.11.1]
PAK2 (128350795): serine/threonine-protein kinase PAK 2 [K04410; EC 2.7.11.1]
128329184: C-crk adapter molecule crk [K04438]
CRK (128335980): adapter molecule crk isoform X1 [K04438]
CRKL (128337824): crk-like protein [K04438]
AKT2 (128332580): RAC-beta serine/threonine-protein kinase isoform X1 [K04456; EC 2.7.11.1]
AKT1 (128339275): RAC-alpha serine/threonine-protein kinase isoform X1 [K04456; EC 2.7.11.1]
AKT3 (128347312): RAC-gamma serine/threonine-protein kinase isoform X1 [K04456; EC 2.7.11.1]
RHOA (128345307): transforming protein RhoA [K04513]
128346925: transforming protein RhoA-like [K04513]
ROCK1 (128321969): rho-associated protein kinase 1 [K04514; EC 2.7.11.39]
INS (128323861): insulin [K04526]
GNA13 (128343341): guanine nucleotide-binding protein subunit alpha-13 [K04639]
INSRR (128337239): insulin receptor-related protein isoform X1 [K05086; EC 2.7.10.1]
PDGFRB (128348139): platelet-derived growth factor receptor beta isoform X1 [K05089; EC 2.7.10.1]
FGFR2 (128350094): fibroblast growth factor receptor 2 isoform X1 [K05093; EC 2.7.10.1]
FGFR3 (128350194): fibroblast growth factor receptor 3 isoform X1 [K05094; EC 2.7.10.1]
FGFR4 (128346848): fibroblast growth factor receptor 4 isoform X1 [K05095; EC 2.7.10.1]
PDGFC (128326545): platelet-derived growth factor C isoform X1 [K05450]
PDGFD (128351582): platelet-derived growth factor D [K05450]
128330228: brain-specific angiogenesis inhibitor 1-associated protein 2-like isoform X1 [K05627]
BAIAP2 (128345284): brain-specific angiogenesis inhibitor 1-associated protein 2 isoform X1 [K05627]
128334753: actin, cytoplasmic type 5-like [K05692]
128334754: actin, clone 302-like [K05692]
128334943: actin, cytoplasmic type 5-like [K05692]
128335037: actin, cytoplasmic type 5-like [K05692]
128335041: actin, clone 302-like [K05692]
128335052: actin, cytoplasmic type 5-like [K05692]
128335063: actin, cytoplasmic type 5-like [K05692]
ACTB (128336777): actin, cytoplasmic 1 [K05692]
ACTG1 (128342805): actin, cytoplasmic 2 [K05692]
ACTN1 (128330271): alpha-actinin-1 isoform X1 [K05699]
ACTN4 (128332956): alpha-actinin-4 isoform X1 [K05699]
VCL (128349738): vinculin isoform X1 [K05700]
SRC (128323716): proto-oncogene tyrosine-protein kinase Src isoform X1 [K05704; EC 2.7.10.2]
FN1 (128339417): fibronectin isoform X1 [K05717]
ITGAL (128329479): integrin alpha-L isoform X1 [K05718]
ITGB1 (128329652): integrin beta-1 isoform X1 [K05719]
FGD1 (128344784): FYVE, RhoGEF and PH domain containing 1 [K05720]
128341719: FYVE, RhoGEF and PH domain containing 3 [K05722]
PTK2 (128322287): focal adhesion kinase 1 isoform X1 [K05725; EC 2.7.10.2]
BCAR1 (128334566): breast cancer anti-estrogen resistance 1 [K05726]
ARHGEF6 (128335518): rho guanine nucleotide exchange factor 6 isoform X1 [K05729]
VAV3 (128323898): guanine nucleotide exchange factor VAV [K05730]
VAV2 (128338937): guanine nucleotide exchange factor VAV [K05730]
VAV1 (128342480): guanine nucleotide exchange factor VAV [K05730]
TIAM1 (128350325): T-lymphoma invasion and metastasis-inducing protein 1 [K05731]
ARHGAP35 (128332715): rho GTPase-activating protein 35 isoform X1 [K05732]
PAK3 (128335520): serine/threonine-protein kinase PAK 3 isoform X1 [K05733; EC 2.7.11.1]
PAK4 (128333010): serine/threonine-protein kinase PAK 4 isoform X1 [K05734; EC 2.7.11.1]
PAK6 (128340448): serine/threonine-protein kinase PAK 6 isoform X1 [K05735; EC 2.7.11.1]
PAK5 (128340054): serine/threonine-protein kinase PAK 5 isoform X1 [K05736; EC 2.7.11.1]
GIT1 (128336006): ARF GTPase-activating protein GIT1 isoform X1 [K05737]
DIAPH1 (128323474): diaphanous 1 [K05740]
DIAPH2 (128335723): diaphanous 2 [K05741]
SLC9A1 (128333030): sodium/hydrogen exchanger 1 [K05742]
LIMK1 (128336039): LIM domain kinase 1 [K05743; EC 2.7.11.1]
LIMK2 (128338204): LIM domain kinase 2 isoform X1 [K05744; EC 2.7.11.1]
DIAPH3 (128351464): diaphanous 3 [K05745]
ENAH (128350099): enabled [K05746]
WASF2 (128333197): WAS protein family, member 2 [K05748]
CYFIP2 (128344227): cytoplasmic FMR1-interacting protein 2 isoform X1 [K05749]
CYFIP1 (128349794): cytoplasmic FMR1-interacting protein 1 isoform X1 [K05749]
NCKAP1 (128333992): NCK-associated protein 1 [K05750]
NCKAP1L (128343010): NCK-associated protein 1 [K05750]
ABI2 (128338535): abl interactor 2 [K05751]
BRK1 (128348027): chromosome 3 open reading frame 10 [K05752]
WASF1 (128346996): WAS protein family, member 1 [K05753]
ARPC5 (128323119): actin-related protein 2/3 complex subunit 5 [K05754]
ARPC5L (128339104): actin-related protein 2/3 complex subunit 5-like protein isoform X1 [K05754]
ARPC4 (128347247): actin-related protein 2/3 complex subunit 4 isoform X1 [K05755]
ARPC3 (128337893): actin-related protein 2/3 complex subunit 3 [K05756]
ARPC1B (128336549): actin-related protein 2/3 complex subunit 1B [K05757]
ARPC1A (128336675): actin-related protein 2/3 complex subunit 1A [K05757]
ARPC2 (128326225): actin-related protein 2/3 complex subunit 2 isoform X1 [K05758]
PFN1 (128329081): profilin-1 isoform X1 [K05759]
PFN4 (128336068): profilin-4 [K05759]
PFN2 (128350344): profilin-2 isoform X1 [K05759]
PFN3 (128350415): profilin-3 [K05759]
PXN (128338065): paxillin [K05760]
RDX (128349961): radixin isoform X1 [K05762]
MSN (128335433): moesin isoform X1 [K05763]
128342471: thymosin, beta 4 [K05764]
TMSB4X (128352396): thymosin, beta 4 [K05764]
CFL1 (128337007): cofilin-1 [K05765]
CFL2 (128341084): cofilin-2 isoform X1 [K05765]
SSH2 (128336159): protein phosphatase Slingshot homolog 2 isoform X1 [K05766; EC 3.1.3.16, 3.1.3.48]
SSH1 (128338091): protein phosphatase Slingshot homolog 1 isoform X1 [K05766; EC 3.1.3.16, 3.1.3.48]
SSH3 (128340999): protein phosphatase Slingshot homolog 3 isoform X1 [K05766; EC 3.1.3.16, 3.1.3.48]
IQGAP3 (128337427): ras GTPase-activating-like protein IQGAP3 isoform X1 [K05767]
IQGAP2 (128346485): ras GTPase-activating-like protein IQGAP2 isoform X1 [K05767]
SCIN (128330012): scinderin isoform X1 [K05768]
GSN (128339032): gelsolin isoform X1 [K05768]
128349701: LOW QUALITY PROTEIN: uncharacterized protein LOC128349701 [K05769]
SPATA13 (128352156): spermatogenesis-associated protein 13 isoform X1 [K05769]
PPP1CA (128334585): serine/threonine-protein phosphatase PP1-alpha catalytic subunit [K06269; EC 3.1.3.16]
PPP1CC (128338001): serine/threonine-protein phosphatase PP1-gamma catalytic subunit [K06269; EC 3.1.3.16]
PPP1CB (128349661): serine/threonine-protein phosphatase PP1-beta catalytic subunit [K06269; EC 3.1.3.16]
PPP1R12A (128325998): protein phosphatase 1 regulatory subunit 12A [K06270]
128330236: integrin alpha-M-like isoform X1 [K06461]
ITGB2 (128339320): integrin beta-2 isoform X1 [K06464]
ITGA2B (128330519): integrin alpha-IIb [K06476]
ITGA1 (128345362): integrin alpha-1 isoform X1 [K06480]
ITGA2 (128344963): integrin alpha-2 isoform X1 [K06481]
ITGA3 (128331654): integrin alpha-3 isoform X1 [K06482]
ITGA4 (128340708): integrin alpha-4 isoform X1 [K06483]
ITGA5 (128347108): integrin alpha-5 [K06484]
ITGA6 (128332120): integrin alpha-6 isoform X1 [K06485]
ITGAV (128334765): integrin alpha-V isoform X1 [K06487]
ITGB3 (128331773): integrin beta-3 isoform X1 [K06493]
ITGB4 (128344213): integrin beta-4 isoform X1 [K06525]
ITGA7 (128347626): integrin alpha-7 isoform X1 [K06583]
ITGA8 (128331799): integrin alpha 8 [K06584]
ITGA9 (128329826): integrin alpha 9 [K06585]
ITGA10 (128337561): integrin alpha 10 [K06586]
ITGA11 (128334672): integrin alpha 11 [K06587]
ITGB5 (128332942): integrin beta-5 isoform X1 [K06588]
ITGB6 (128329516): integrin beta-6 isoform X1 [K06589]
ITGB7 (128343575): integrin beta-7 isoform X1 [K06590]
ITGB8 (128330494): integrin beta-8 isoform X1 [K06591]
ARHGEF12 (128333585): rho guanine nucleotide exchange factor 12 isoform X1 [K07532]
KRAS (128325732): GTPase KRas isoform X1 [K07827]
128330371: GTPase HRas-like isoform X1 [K07827]
NRAS (128324461): GTPase NRas [K07828]
RRAS (128329378): ras-related protein R-Ras [K07830]
RRAS2 (128348881): ras-related protein R-Ras2 isoform X1 [K07830]
MRAS (128330575): ras-related protein M-Ras isoform X1 [K07831]
RAC2 (128326143): ras-related C3 botulinum toxin substrate 2 isoform X1 [K07860]
RAC3 (128344426): ras-related C3 botulinum toxin substrate 3 [K07861]
EZR (128344364): ezrin [K08007]
LPAR5 (128347343): lysophosphatidic acid receptor 5 [K08390]
ARAF (128344467): serine/threonine-protein kinase A-Raf isoform X1 [K08845; EC 2.7.11.1]
CXCL12 (128350897): stromal cell-derived factor 1 isoform X1 [K10031]
MYL2 (128338183): myosin regulatory light chain 2, ventricular/cardiac muscle isoform isoform X1 [K10351]
MYH9 (128326516): myosin-9 [K10352]
128329978: myosin-10-like isoform X1 [K10352]
MYH11 (128336512): myosin-11 isoform X1 [K10352]
MYH10 (128342978): myosin-10 isoform X1 [K10352]
PPP1R12B (128323621): protein phosphatase 1 regulatory subunit 12B [K12329]
ARHGEF1 (128332768): rho guanine nucleotide exchange factor 1 isoform X1 [K12330]
MYL5 (128342770): myosin regulatory light chain 5 [K12753]
MYL7 (128333932): myosin regulatory light chain 7 [K12754]
MYL9 (128324068): myosin regulatory light polypeptide 9 [K12755]
MYL10 (128336211): myosin regulatory light chain 10 [K12756]
MYL12B (128322309): myosin regulatory light chain 12B isoform X1 [K12757]
MYL11 (128330627): myosin regulatory light chain 11 [K12758]
DOCK1 (128349292): dedicator of cytokinesis protein 1 isoform X1 [K13708]
ARHGEF7 (128351540): rho guanine nucleotide exchange factor 7 isoform X1 [K13710]
IQGAP1 (128334800): ras GTPase-activating-like protein IQGAP1 isoform X1 [K16848]
128337180: actin-related protein 2-B-like [K17260]
ACTR2 (128339890): actin-related protein 2 isoform X1 [K17260]
PDGFB (128327634): platelet-derived growth factor subunit B isoform X1 [K17386]
ROCK2 (128340480): rho-associated protein kinase 2 isoform X1 [K17388; EC 2.7.11.39]
PPP1R12C (128329638): protein phosphatase 1 regulatory subunit 12C [K17457]
FGF1 (128341613): fibroblast growth factor 1 isoform X1 [K18496]
FGF2 (128327609): fibroblast growth factor 2 [K18497]
ACTR3B (128330507): actin-related protein 3B isoform X1 [K18584]
ACTR3 (128339687): actin-related protein 3 [K18584]
FGF23 (128326253): fibroblast growth factor 23 [K22428]
FGF19 (128339589): fibroblast growth factor 19 [K22603]
WASL (128327262): actin nucleation-promoting factor WASL isoform X1 [K23612]
128335306: regulator of cell cycle RGCC [K26108]
RGCC (128352025): regulator of cell cycle RGCC [K26108]
CYRIB (128324032): CYFIP-related Rac1 interactor [K27976]
128333213: CYFIP-related Rac1 interactor [K27976]
CYRIA (128340375): CYFIP-related Rac1 interactor [K27976]

Name of this pathway: Regulation of actin cytoskeleton - Hemicordylus capensis (graceful crag lizard)
KEGG pathway hcg04810
Class: Cellular Processes > Cell motility
